Organism: Elstera litoralis. Proteins placed by automatic annotation (unreviewed entries).

Sub-pathway: (S)-allantoin from urate
Step 3 of 3: 2-oxo-4-hydroxy-4-carboxy-5-ureidoimidazoline decarboxylase (EC 4.1.1.97). Genes: VZ95_12380 (A0A0F3IRQ0)
  5-hydroxy-2-oxo-4-ureido-2,5-dihydro-1H-imidazole-5-carboxylate + H(+) = (S)-allantoin + CO2 [RHEA:26301]

Pathway: urate degradation (purine metabolism) in Elstera litoralis.
